Pathway: Phenylalanine metabolism - Vibrio nigripulchritudo
KEGG pathway vni00360
Organism: Vibrio nigripulchritudo (Prokaryotes > Bacteria > other Gammaproteobacteria > Vibrio)
Projected from a reference pathway through KEGG orthologs, so not all of it need apply to this organism.
Class: Metabolism > Amino acid metabolism

## Reactions
  trans-Cinnamate => cis-3-(3-Carboxyethenyl)-3,5-cyclohexadiene-1,2-diol. trans-Cinnamate + Oxygen + NADH + H+ <=> cis-3-(3-Carboxyethenyl)-3,5-cyclohexadiene-1,2-diol + NAD+ (R06783, EC 1.14.12.19). Catalysed by 3-phenylpropionate/trans-cinnamate dioxygenase ferredoxin reductase component: VIBNI_B2032; 3-phenylpropionate/trans-cinnamate dioxygenase ferredoxin component: VIBNI_B2031.
  Phenylpropanoate => cis-3-(Carboxy-ethyl)-3,5-cyclo-hexadiene-1,2-diol. Phenylpropanoate + Oxygen + NADH + H+ <=> cis-3-(Carboxy-ethyl)-3,5-cyclo-hexadiene-1,2-diol + NAD+ (R06782, EC 1.14.12.19). Catalysed by 3-phenylpropionate/trans-cinnamate dioxygenase ferredoxin reductase component: VIBNI_B2032; 3-phenylpropionate/trans-cinnamate dioxygenase ferredoxin component: VIBNI_B2031.
  Phenylpyruvate <=> L-Phenylalanine. L-Phenylalanine + 2-Oxoglutarate <=> Phenylpyruvate + L-Glutamate (R00694, EC 2.6.1.1, 2.6.1.57, 2.6.1.9). Catalysed by aspartate aminotransferase: tyrB (VIBNI_B1168); histidinol-phosphate aminotransferase: hisC (VIBNI_A2290); aromatic-amino-acid transaminase: aspC (VIBNI_A2010).
  D-Phenylalanine => Phenylpyruvate. D-Phenylalanine + H2O + Quinone <=> Phenylpyruvate + Ammonia + Hydroquinone (R01374, EC 1.4.5.1). Catalysed by D-amino-acid dehydrogenase: dadA (VIBNI_A2764), VIBNI_B0831.
  Phenylpyruvate => 2-Hydroxyphenylacetate. Phenylpyruvate + Oxygen <=> 2-Hydroxyphenylacetate + CO2 (R01372, EC 1.13.11.27). Catalysed by 4-hydroxyphenylpyruvate dioxygenase: hpd (VIBNI_A1596).
  L-Phenylalanine => N-Acetyl-L-phenylalanine. Acetyl-CoA + L-Phenylalanine <=> CoA + N-Acetyl-L-phenylalanine (R00693, EC 2.3.1.53). Catalysed by L-phenylalanine/L-methionine N-acetyltransferase: VIBNI_B0633.
  Phenethylamine <=> Phenylacetaldehyde. Phenethylamine + Oxygen + H2O <=> Phenylacetaldehyde + Ammonia + Hydrogen peroxide (R02613, EC 1.4.3.4). Catalysed by monoamine oxidase: VIBNI_B0090.
  L-Phenylalanine => L-Tyrosine. Tetrahydrobiopterin + L-Phenylalanine + Oxygen <=> Dihydrobiopterin + L-Tyrosine + H2O (R01795, EC 1.14.16.1). Catalysed by phenylalanine-4-hydroxylase: phhA (VIBNI_B1215).
